Coenzyme A biosynthesis in Flagellimonas sediminis

Class: Cofactor biosynthesis. Proteins placed by automatic annotation (unreviewed entries).

Sub-pathway: CoA from (R)-pantothenate
Step 1 of 5: pantothenate kinase (EC 2.7.1.33). Genes: coaX (GTK07_13145, A0A6I5KTL3)
  (R)-pantothenate + ATP = (R)-4'-phosphopantothenate + ADP + H(+) [RHEA:16373]
Step 3 of 5: phosphopantothenoylcysteine decarboxylase (EC 4.1.1.36); phosphopantothenate--cysteine ligase (CTP) (EC 6.3.2.5). Genes: coaBC (GTK07_11975, A0A6I5KTT0)
  N-[(R)-4-phosphopantothenoyl]-L-cysteine + H(+) = (R)-4'-phosphopantetheine + CO2 [RHEA:16793]
  (R)-4'-phosphopantothenate + L-cysteine + CTP = N-[(R)-4-phosphopantothenoyl]-L-cysteine + CMP + diphosphate + H(+) [RHEA:19397]
Step 4 of 5: pantetheine-phosphate adenylyltransferase (EC 2.7.7.3). Genes: coaD (GTK07_14635, A0A6I5L1V7)
  (R)-4'-phosphopantetheine + ATP + H(+) = 3'-dephospho-CoA + diphosphate [RHEA:19801]
Step 5 of 5: dephospho-CoA kinase (EC 2.7.1.24). Genes: coaE (GTK07_12005, A0A6I5KU65)
  3'-dephospho-CoA + ATP = ADP + CoA + H(+) [RHEA:18245]
